XMP biosynthesis via de novo pathway in Microbacterium ulmi

Class: Purine metabolism. Proteins placed by automatic annotation (unreviewed entries).

Sub-pathway: XMP from IMP
Step 1 of 1: IMP dehydrogenase (EC 1.1.1.205). Genes: guaB (HLA99_11885, A0A7Y2Q2E7)
  IMP + NAD(+) + H2O = XMP + NADH + H(+) [RHEA:11708]
